Organism: Microchloropsis gaditana. Proteins placed by automatic annotation (unreviewed entries).

Member: 2-(3-amino-3-carboxypropyl)histidine synthase (EC 2.5.1.108). Genes: Naga_100276g5 (W7U2E3)
  L-histidyl-[translation elongation factor 2] + S-adenosyl-L-methionine = 2-[(3S)-amino-3-carboxypropyl]-L-histidyl-[translation elongation factor 2] + S-methyl-5'-thioadenosine + H(+) [RHEA:36783]
Member: diphthine methyl ester synthase (EC 2.1.1.314). Genes: Naga_100046g22 (W7TM48)
  2-[(3S)-amino-3-carboxypropyl]-L-histidyl-[translation elongation factor 2] + 4 S-adenosyl-L-methionine = diphthine methyl ester-[translation elongation factor 2] + 4 S-adenosyl-L-homocysteine + 3 H(+) [RHEA:42652]
Other members. Genes: Naga_100009g101 (W7TR02)

Pathway: peptidyl-diphthamide biosynthesis (protein modification) in Microchloropsis gaditana.
